MapMan bin: Vesicle trafficking > post-Golgi trafficking > clathrin coated vesicle (CCV) machinery > AP-3 cargo adaptor complex
Species: Triticum aestivum
Database: MapMan bin assignment (PLAZA 5.0)
Identifier: 22.3.1.4
Parent bin: Vesicle trafficking > post-Golgi trafficking > clathrin coated vesicle (CCV) machinery
Child terms with annotated genes: Vesicle trafficking > post-Golgi trafficking > clathrin coated vesicle (CCV) machinery > AP-3 cargo adaptor complex > large subunit delta (AP3D) (3); Vesicle trafficking > post-Golgi trafficking > clathrin coated vesicle (CCV) machinery > AP-3 cargo adaptor complex > large subunit beta (AP3B) (5); Vesicle trafficking > post-Golgi trafficking > clathrin coated vesicle (CCV) machinery > AP-3 cargo adaptor complex > medium subunit mu (AP3M) (3); Vesicle trafficking > post-Golgi trafficking > clathrin coated vesicle (CCV) machinery > AP-3 cargo adaptor complex > small subunit sigma (AP3S) (3)

Vesicle trafficking > post-Golgi trafficking > clathrin coated vesicle (CCV) machinery > AP-3 cargo adaptor complex > large subunit delta (AP3D) (3):
- LOC123051836 (AP-3 complex subunit delta)
- LOC123127823 (AP-3 complex subunit delta)
- LOC123181621 (AP-3 complex subunit delta)

Vesicle trafficking > post-Golgi trafficking > clathrin coated vesicle (CCV) machinery > AP-3 cargo adaptor complex > large subunit beta (AP3B) (5):
LOC123063697, LOC123068108, LOC123068110, LOC123072849, LOC123081006

Vesicle trafficking > post-Golgi trafficking > clathrin coated vesicle (CCV) machinery > AP-3 cargo adaptor complex > medium subunit mu (AP3M) (3):
LOC123053946, LOC123130794, LOC123181847

Vesicle trafficking > post-Golgi trafficking > clathrin coated vesicle (CCV) machinery > AP-3 cargo adaptor complex > small subunit sigma (AP3S) (3):
LOC123085257, LOC123092875, LOC123098158
